L-methionine biosynthesis via de novo pathway in Fusarium albosuccineum

Class: Amino-acid biosynthesis. Proteins placed by automatic annotation (unreviewed entries).

Sub-pathway: L-homoserine from L-aspartate
Step 3 of 3: homoserine dehydrogenase (EC 1.1.1.3). Genes: FALBO_11255 (A0A8H4L692)
  L-homoserine + NADP(+) = L-aspartate 4-semialdehyde + NADPH + H(+) [RHEA:15761]

Not placed at a step:
Other members. Genes: FALBO_12271 (A0A8H4L2Q3)
